Phosphatidylglycerol biosynthesis in Candidatus Methylopumilus planktonicus

Class: Phospholipid metabolism. Proteins placed by automatic annotation (unreviewed entries).

Sub-pathway: phosphatidylglycerol from CDP-diacylglycerol
Step 2 of 2: phosphatidylglycerophosphatase (EC 3.1.3.27). Genes: pgpA (BN1208_1118, A0A0D6EX31)
  a 1,2-diacyl-sn-glycero-3-phospho-(1'-sn-glycero-3'-phosphate) + H2O = a 1,2-diacyl-sn-glycero-3-phospho-(1'-sn-glycerol) + phosphate [RHEA:33751]
